MapMan bin: Photosynthesis > photophosphorylation > photosystem I > LHC-I complex > component LHCa3
Species: Oryza alta
Database: MapMan bin assignment (PLAZA 5.0)
Identifier: 1.1.4.1.3
Parent bin: Photosynthesis > photophosphorylation > photosystem I > LHC-I complex

Genes assigned to this bin (2):
- GWHGAZTO016999
- GWHGAZTO068741
